A KEGG organism pathway
Organism: Gimibacter soli (Prokaryotes > Bacteria > Alphaproteobacteria > Gimibacter)
The steps and any description are KEGG's general ones. This genome's genes are matched to them by orthology.

Reaction sequence 1:
Step 1: Propanoyl-CoA => (S)-Methylmalonyl-CoA. ATP + Propanoyl-CoA + HCO3- <=> ADP + Orthophosphate + (S)-Methylmalonyl-CoA (R01859, EC 6.4.1.3). Catalysed by propionyl-CoA carboxylase alpha subunit: PH603_07850; propionyl-CoA carboxylase beta subunit: PH603_07840.
Step 2: (S)-Methylmalonyl-CoA <=> (R)-Methylmalonyl-CoA. (R)-Methylmalonyl-CoA <=> (S)-Methylmalonyl-CoA (R02765, EC 5.1.99.1). Catalysed by methylmalonyl-CoA/ethylmalonyl-CoA epimerase: mce (PH603_08615).
Step 3: (R)-Methylmalonyl-CoA <=> Succinyl-CoA (R00833, EC 5.4.99.2). Catalysed by methylmalonyl-CoA mutase: scpA (PH603_10550), PH603_10555.

Further reactions:
- Propanoyl-CoA <=> Propenoyl-CoA. Electron-transferring flavoprotein + Propanoyl-CoA <=> Reduced electron-transferring flavoprotein + Propenoyl-CoA (R04432, EC 1.3.8.1). Catalysed by butyryl-CoA dehydrogenase: PH603_09370.
- Propenoyl-CoA <=> 3-Hydroxypropionyl-CoA. 3-Hydroxypropionyl-CoA <=> Propenoyl-CoA + H2O (R03045, EC 4.2.1.17). Catalysed by enoyl-CoA hydratase: PH603_01155; 3-hydroxyacyl-CoA dehydrogenase / enoyl-CoA hydratase / 3-hydroxybutyryl-CoA epimerase: PH603_03830.
- 3-Oxopropanoate => Acetyl-CoA. 3-Oxopropanoate + CoA + NAD+ <=> Acetyl-CoA + CO2 + NADH + H+ (R00705, EC 1.2.1.18, 1.2.1.27). Catalysed by malonate-semialdehyde dehydrogenase (acetylating) / methylmalonate-semialdehyde dehydrogenase: PH603_05170.
- 3-Oxopropanoate => Acetyl-CoA. 3-Oxopropanoate + CoA + NADP+ <=> Acetyl-CoA + CO2 + NADPH + H+ (R00706, EC 1.2.1.18). Catalysed by malonate-semialdehyde dehydrogenase (acetylating) / methylmalonate-semialdehyde dehydrogenase: PH603_05170.
- (Z)-But-2-ene-1,2,3-tricarboxylate <=> (2S,3R)-3-Hydroxybutane-1,2,3-tricarboxylate. (2S,3R)-3-Hydroxybutane-1,2,3-tricarboxylate <=> (Z)-But-2-ene-1,2,3-tricarboxylate + H2O (R04425, EC 4.2.1.99). Catalysed by aconitate hydratase A / 2-methylisocitrate dehydratase: acnA (PH603_01760).
- (2S,3R)-3-Hydroxybutane-1,2,3-tricarboxylate <=> Succinate. (2S,3R)-3-Hydroxybutane-1,2,3-tricarboxylate <=> Pyruvate + Succinate (R00409, EC 4.1.3.30). Catalysed by isocitrate/methylisocitrate lyase: aceA (PH603_01025).
- Propanoyl-CoA <=> Propionyladenylate. Propionyladenylate + CoA <=> AMP + Propanoyl-CoA (R00926, EC 6.2.1.1). Catalysed by acetyl-CoA synthetase: acs (PH603_03180), PH603_12755.
- Propionyladenylate <=> Propanoate. ATP + Propanoate <=> Diphosphate + Propionyladenylate (R01354, EC 6.2.1.1). Catalysed by acetyl-CoA synthetase: acs, PH603_12755.
- Propanoate <=> Propanoyl-CoA. ATP + Propanoate + CoA <=> ADP + Orthophosphate + Propanoyl-CoA (R00920, EC 6.2.1.13). Catalysed by acetate---CoA ligase (ADP-forming): PH603_12865.
- Enzyme N6-(dihydrolipoyl)lysine => Enzyme N6-(lipoyl)lysine. Enzyme N6-(dihydrolipoyl)lysine + NAD+ <=> Enzyme N6-(lipoyl)lysine + NADH + H+ (R07618, EC 1.8.1.4). Catalysed by dihydrolipoyl dehydrogenase: lpdA (PH603_10350), lpdA (PH603_15830).
- 3-Oxopropanoate <=> beta-Alanine. L-Alanine + 3-Oxopropanoate <=> Pyruvate + beta-Alanine (R00907, EC 2.6.1.18). Catalysed by beta-alanine--pyruvate transaminase: PH603_11155.
- beta-Alanine <=> 3-Oxopropanoate. beta-Alanine + 2-Oxoglutarate <=> 3-Oxopropanoate + L-Glutamate (R00908, EC 2.6.1.19). Catalysed by 4-aminobutyrate aminotransferase: PH603_02750, gabT (PH603_16330).
- Acetyl-CoA => Malonyl-CoA. ATP + Acetyl-CoA + HCO3- <=> ADP + Orthophosphate + Malonyl-CoA (R00742, EC 6.4.1.2). Catalysed by acetyl-CoA carboxylase, biotin carboxylase subunit: accC (PH603_09450); acetyl-CoA carboxylase carboxyl transferase subunit alpha: PH603_00170; acetyl-CoA carboxylase carboxyl transferase subunit beta: accD (PH603_03795); acetyl-CoA carboxylase biotin carboxyl carrier protein: accB (PH603_09455).
- (S)-Methylmalonate semialdehyde => Propanoyl-CoA. (S)-Methylmalonate semialdehyde + CoA + NAD+ <=> Propanoyl-CoA + CO2 + NADH + H+ (R00935, EC 1.2.1.27). Catalysed by malonate-semialdehyde dehydrogenase (acetylating) / methylmalonate-semialdehyde dehydrogenase: PH603_05170.
- Succinate <=> Succinyl-CoA. ATP + Succinate + CoA <=> ADP + Orthophosphate + Succinyl-CoA (R00405, EC 6.2.1.5). Catalysed by succinyl-CoA synthetase alpha subunit: sucD (PH603_15845); succinyl-CoA synthetase beta subunit: sucC (PH603_15850).
- Glycerone phosphate => Methylglyoxal. Glycerone phosphate <=> Methylglyoxal + Orthophosphate (R01016, EC 4.2.3.3). Catalysed by methylglyoxal synthase: PH603_02790.

Compounds on the reference map, across all species:
Acetyl-CoA; Succinate; Thiamin diphosphate; Malonyl-CoA; Succinyl-CoA; beta-Alanine; Propanoyl-CoA; 2-Oxobutanoate; Glycerone phosphate; Propanoate; (S)-Lactate; 3-Oxopropanoate; (S)-Lactaldehyde; Propanal; Acrylic acid; Methylglyoxal; Propane-1,2-diol; (S)-Methylmalonyl-CoA; Propynoate; Lactoyl-CoA; Propenoyl-CoA; 3-Hydroxypropanoate; (R)-Methylmalonyl-CoA; Methylmalonate; 2-Methylcitrate; beta-Alanyl-CoA; Propanoyl phosphate; (Z)-But-2-ene-1,2,3-tricarboxylate; (2S,3R)-3-Hydroxybutane-1,2,3-tricarboxylate; Hydroxyacetone; 3-Hydroxypropionyl-CoA; Propane-1-ol; Propionyladenylate; 2-Hydroxybutanoic acid; 3-Oxopropionyl-CoA; (S)-Methylmalonate semialdehyde; Enzyme N6-(lipoyl)lysine; Enzyme N6-(dihydrolipoyl)lysine; 2-(alpha-Hydroxypropyl)thiamine diphosphate; Enzyme N6-(S-propyldihydrolipoyl)lysine; 2-Methyl-trans-aconitate

Name of this pathway: Propanoate metabolism - Gimibacter soli
KEGG pathway gso00640
Class: Metabolism > Carbohydrate metabolism

Modules complete in this genome:
- Propanoyl-CoA metabolism, propanoyl-CoA => succinyl-CoA (M00741)

Related pathways:
- Glycolysis / Gluconeogenesis; Citrate cycle (TCA cycle); Glycine, serine and threonine metabolism; Cysteine and methionine metabolism; Valine, leucine and isoleucine degradation; beta-Alanine metabolism; Pyruvate metabolism; C5-Branched dibasic acid metabolism; Pantothenate and CoA biosynthesis
